# Zfp715-ps1
Organism: Rattus norvegicus (translated from human by orthology)
Evidence: text mining, prediction, high-throughput screens or automatic expansion of pathway diagrams; not curated as such by hand
Identifier: A0A8I6ARN8

Text-mined or predicted regulation:
E2f4 regulates transcription of Zfp715-ps1 [HTRIdb, ReMap, DoRothEA confidence D; PMID 17531812]
Transcription factors without a cited paper, each regulates transcription of Zfp715-ps1: Nrif1 [ReMap, DoRothEA confidence D]